TRNA-queuosine biosynthesis in Candidatus Babela massiliensis

Class: tRNA modification. Proteins placed by automatic annotation (unreviewed entries).

Member: tRNA-guanosine(34) preQ1 transglycosylase (EC 2.4.2.29). Genes: tgt (BABL1_gene_446, V6DG82)
  7-aminomethyl-7-carbaguanine + guanosine(34) in tRNA = 7-aminomethyl-7-carbaguanosine(34) in tRNA + guanine [RHEA:24104]
